Organism: Microvirga flocculans. Proteins placed by automatic annotation (unreviewed entries).

Member: 3-hydroxyisobutyrate dehydrogenase (EC 1.1.1.31). Genes: GGR34_000210 (A0A7W6N6E0)
  3-hydroxy-2-methylpropanoate + NAD(+) = 2-methyl-3-oxopropanoate + NADH + H(+) [RHEA:17681]

Pathway: L-valine degradation (amino-acid degradation) in Microvirga flocculans.
